DTTP biosynthesis in Microbulbifer thermotolerans

Class: Pyrimidine metabolism. Proteins placed by automatic annotation (unreviewed entries).

Member: thymidylate synthase (EC 2.1.1.45). Genes: thyA (A3224_14030, A0A143HP83)
  dUMP + (6R)-5,10-methylene-5,6,7,8-tetrahydrofolate = 7,8-dihydrofolate + dTMP [RHEA:12104]
